A KEGG organism pathway
Organism: Bacillus cytotoxicus (Prokaryotes > Bacteria > Bacilli > Bacillus)
The steps and any description are KEGG's general ones. This genome's genes are matched to them by orthology.

Reactions:
Propanoyl-CoA <=> Propenoyl-CoA. Electron-transferring flavoprotein + Propanoyl-CoA <=> Reduced electron-transferring flavoprotein + Propenoyl-CoA (R04432, EC 1.3.8.1). Catalysed by butyryl-CoA dehydrogenase: Bcer98_3862.
3-Oxopropanoate => Acetyl-CoA. 3-Oxopropanoate + CoA + NAD+ <=> Acetyl-CoA + CO2 + NADH + H+ (R00705, EC 1.2.1.18, 1.2.1.27). Catalysed by malonate-semialdehyde dehydrogenase (acetylating) / methylmalonate-semialdehyde dehydrogenase: Bcer98_1729.
3-Oxopropanoate => Acetyl-CoA. 3-Oxopropanoate + CoA + NADP+ <=> Acetyl-CoA + CO2 + NADPH + H+ (R00706, EC 1.2.1.18). Catalysed by malonate-semialdehyde dehydrogenase (acetylating) / methylmalonate-semialdehyde dehydrogenase: Bcer98_1729.
Oxaloacetate + Propanoyl-CoA <=> 2-Methylcitrate. 2-Methylcitrate + CoA <=> Propanoyl-CoA + Oxaloacetate + H2O (R00931, EC 2.3.3.5). Catalysed by 2-methylcitrate synthase: Bcer98_3278.
2-Methylcitrate => (Z)-But-2-ene-1,2,3-tricarboxylate. 2-Methylcitrate <=> (Z)-But-2-ene-1,2,3-tricarboxylate + H2O (R04424, EC 4.2.1.79). Catalysed by 2-methylcitrate dehydratase: Bcer98_1725.
(Z)-But-2-ene-1,2,3-tricarboxylate <=> (2S,3R)-3-Hydroxybutane-1,2,3-tricarboxylate. (2S,3R)-3-Hydroxybutane-1,2,3-tricarboxylate <=> (Z)-But-2-ene-1,2,3-tricarboxylate + H2O (R04425, EC 4.2.1.99). Catalysed by aconitate hydratase A / 2-methylisocitrate dehydratase: Bcer98_2264.
(2S,3R)-3-Hydroxybutane-1,2,3-tricarboxylate <=> Succinate. (2S,3R)-3-Hydroxybutane-1,2,3-tricarboxylate <=> Pyruvate + Succinate (R00409, EC 4.1.3.30). Catalysed by isocitrate/methylisocitrate lyase: Bcer98_0854; methylisocitrate lyase: Bcer98_1726.
Propanoyl-CoA <=> Propionyladenylate. Propionyladenylate + CoA <=> AMP + Propanoyl-CoA (R00926, EC 6.2.1.1). Catalysed by acetyl-CoA synthetase: Bcer98_1808, Bcer98_3317, Bcer98_3335.
Propionyladenylate <=> Propanoate. ATP + Propanoate <=> Diphosphate + Propionyladenylate (R01354, EC 6.2.1.1). Catalysed by acetyl-CoA synthetase: Bcer98_1808, Bcer98_3317, Bcer98_3335.
Propanoyl phosphate <=> Propanoyl-CoA. Propanoyl-CoA + Orthophosphate <=> Propanoyl phosphate + CoA (R00921, EC 2.3.1.8). Catalysed by phosphate acetyltransferase: Bcer98_3908.
2-Oxobutanoate <=> Propanoyl-CoA. 2-Oxobutanoate + CoA <=> Propanoyl-CoA + Formate (R06987, EC 2.3.1.54). Catalysed by formate C-acetyltransferase: Bcer98_0431.
Thiamin diphosphate + 2-Oxobutanoate => 2-(alpha-Hydroxypropyl)thiamine diphosphate. 2-Oxobutanoate + Thiamin diphosphate <=> 2-(alpha-Hydroxypropyl)thiamine diphosphate + CO2 (R10996, EC 1.2.4.4). Catalysed by 2-oxoisovalerate dehydrogenase E1 component subunit alpha: Bcer98_2856; 2-oxoisovalerate dehydrogenase E1 component subunit beta: Bcer98_2855.
2-(alpha-Hydroxypropyl)thiamine diphosphate + Enzyme N6-(lipoyl)lysine <=> Enzyme N6-(S-propyldihydrolipoyl)lysine + Thiamin diphosphate (R10997, EC 1.2.4.4). Catalysed by 2-oxoisovalerate dehydrogenase E1 component subunit alpha: Bcer98_2856; 2-oxoisovalerate dehydrogenase E1 component subunit beta: Bcer98_2855.
Enzyme N6-(S-propyldihydrolipoyl)lysine => Enzyme N6-(dihydrolipoyl)lysine + Propanoyl-CoA. Propanoyl-CoA + Enzyme N6-(dihydrolipoyl)lysine <=> CoA + Enzyme N6-(S-propyldihydrolipoyl)lysine (R10998, EC 2.3.1.168). Catalysed by 2-oxoisovalerate dehydrogenase E2 component (dihydrolipoyl transacylase): Bcer98_2854.
Enzyme N6-(dihydrolipoyl)lysine => Enzyme N6-(lipoyl)lysine. Enzyme N6-(dihydrolipoyl)lysine + NAD+ <=> Enzyme N6-(lipoyl)lysine + NADH + H+ (R07618, EC 1.8.1.4). Catalysed by dihydrolipoyl dehydrogenase: Bcer98_2671, Bcer98_2857.
Propanoate <=> Propanoyl phosphate. ATP + Propanoate <=> ADP + Propanoyl phosphate (R01353, EC 2.7.2.1). Catalysed by acetate kinase: Bcer98_3310.
beta-Alanine <=> 3-Oxopropanoate. beta-Alanine + 2-Oxoglutarate <=> 3-Oxopropanoate + L-Glutamate (R00908, EC 2.6.1.19). Catalysed by 4-aminobutyrate aminotransferase / (S)-3-amino-2-methylpropionate transaminase / 5-aminovalerate transaminase: Bcer98_0303.
Acetyl-CoA => Malonyl-CoA. ATP + Acetyl-CoA + HCO3- <=> ADP + Orthophosphate + Malonyl-CoA (R00742, EC 6.4.1.2). Catalysed by acetyl-CoA carboxylase, biotin carboxylase subunit: Bcer98_1803, Bcer98_2877; acetyl-CoA carboxylase carboxyl transferase subunit alpha: Bcer98_3284; acetyl-CoA carboxylase carboxyl transferase subunit beta: Bcer98_3285; acetyl-CoA carboxylase biotin carboxyl carrier protein: Bcer98_1804, Bcer98_2878.
(S)-Methylmalonate semialdehyde => Propanoyl-CoA. (S)-Methylmalonate semialdehyde + CoA + NAD+ <=> Propanoyl-CoA + CO2 + NADH + H+ (R00935, EC 1.2.1.27). Catalysed by malonate-semialdehyde dehydrogenase (acetylating) / methylmalonate-semialdehyde dehydrogenase: Bcer98_1729.
Succinate <=> Succinyl-CoA. ATP + Succinate + CoA <=> ADP + Orthophosphate + Succinyl-CoA (R00405, EC 6.2.1.5). Catalysed by succinyl-CoA synthetase alpha subunit: Bcer98_2487; succinyl-CoA synthetase beta subunit: Bcer98_2488.
2-Hydroxybutanoic acid <=> 2-Oxobutanoate. 2-Hydroxybutanoic acid + NAD+ <=> 2-Oxobutanoate + NADH + H+ (R01000, EC 1.1.1.27). Catalysed by L-lactate dehydrogenase: Bcer98_1484, Bcer98_3505, Bcer98_3591.
Glycerone phosphate => Methylglyoxal. Glycerone phosphate <=> Methylglyoxal + Orthophosphate (R01016, EC 4.2.3.3). Catalysed by methylglyoxal synthase: Bcer98_1257.
(S)-Lactaldehyde <=> Methylglyoxal. (S)-Lactaldehyde + NADP+ <=> Methylglyoxal + NADPH + H+ (R02260, EC 1.1.1.283). Catalysed by methylglyoxal/glyoxal reductase: Bcer98_0196, Bcer98_2796.

This pathway is Propanoate metabolism - Bacillus cytotoxicus.
KEGG pathway bcy00640
Class: Metabolism > Carbohydrate metabolism

Modules complete in this genome:
Methylcitrate cycle (M00982)
